Organism: Noviherbaspirillum cavernae. Proteins placed by automatic annotation (unreviewed entries).

Member: gamma-glutamyltransferase (EC 2.3.2.2); glutathione gamma-glutamate hydrolase (EC 3.4.19.13). Genes: ggt (D3870_12825, A0A418X2S2)
  an N-terminal (5-L-glutamyl)-[peptide] + an alpha-amino acid = 5-L-glutamyl amino acid + an N-terminal L-alpha-aminoacyl-[peptide] [RHEA:23904]
  glutathione + H2O = L-cysteinylglycine + L-glutamate [RHEA:28807]
  an S-substituted glutathione + H2O = an S-substituted L-cysteinylglycine + L-glutamate [RHEA:59468]
Member: glutathione gamma-glutamate hydrolase (EC 3.4.19.13); gamma-glutamyltransferase (EC 2.3.2.2). Genes: ggt (D3870_18090, A0A418X5A3)
  glutathione + H2O = L-cysteinylglycine + L-glutamate [RHEA:28807]
  an S-substituted glutathione + H2O = an S-substituted L-cysteinylglycine + L-glutamate [RHEA:59468]
  an N-terminal (5-L-glutamyl)-[peptide] + an alpha-amino acid = 5-L-glutamyl amino acid + an N-terminal L-alpha-aminoacyl-[peptide] [RHEA:23904]

Pathway: glutathione metabolism (sulfur metabolism) in Noviherbaspirillum cavernae.
